# Amino acid metabolism > biosynthesis > glutamate family > glutamate-derived amino acids > arginine > carbamoyl phosphate synthetase heterodimer > small subunit

Organism: Lactuca sativa
Source: MapMan bin assignment (PLAZA 5.0)

Genes assigned to this bin (3):
- Lsat_1_v5_gn_0_41420
- Lsat_1_v5_gn_2_115701
- Lsat_1_v5_gn_8_97760

Identifier: 4.1.1.1.2.1.2
Parent bin: Amino acid metabolism > biosynthesis > glutamate family > glutamate-derived amino acids > arginine > carbamoyl phosphate synthetase heterodimer
